Glycolate biosynthesis in Paracidovorax avenae ATCC 19860

Class: Organic acid metabolism. Proteins placed by automatic annotation (unreviewed entries).

Sub-pathway: glycolate from 2-phosphoglycolate
Step 1 of 1: phosphoglycolate phosphatase (EC 3.1.3.18). Genes: gph (Acav_0506, F0Q5D0)
  2-phosphoglycolate + H2O = glycolate + phosphate [RHEA:14369]
